# RNA processing > pre-mRNA splicing > U2-type-intron-specific major spliceosome > U2 small nuclear ribonucleoprotein particle (snRNP) > splicing factor 3A complex > component SF3A2

Organism: Schrenkiella parvula
Source: MapMan bin assignment (PLAZA 5.0)

Genes assigned to this bin (1):
- Sp4g14930

Identifier: 16.2.1.2.3.2
Parent bin: RNA processing > pre-mRNA splicing > U2-type-intron-specific major spliceosome > U2 small nuclear ribonucleoprotein particle (snRNP) > splicing factor 3A complex
